Disease: invasive ductal carcinoma
Species: Mus musculus
Database: Rat Genome Database disease ontology annotations
Description: A breast ductal carcinoma that is characterized by infiltration into the fibrous or fatty tissue of the breast outside of the duct where it originated.
Identifier: DOID:3008
Synonyms: ductal adenocarcinoma; infiltrating ductal carcinoma of breast; infiltrating duct carcinoma; infiltrating duct carcinoma of breast; infiltrating duct carcinomas; invasive breast ductal carcinoma
Parent terms: is a breast ductal carcinoma
Evidence codes: ISO sequence orthology

Genes annotated directly (71):
- Brms1 (breast cancer metastasis-suppressor 1): disease progression, ISO PMID:15592684
- Sod2 (superoxide dismutase 2, mitochondrial): ISO from CTD PMID:23964924
- Tmbim6 (transmembrane BAX inhibitor motif containing 6): disease progression, ISO PMID:17054309
- Vegfc (vascular endothelial growth factor C): disease progression, ISO PMID:19885590
- Brca1 (breast cancer 1, early onset): ISO from ClinVar PMID:20104584
- Csnk1e (casein kinase 1, epsilon): ISO PMID:14871824
- Adam28 (a disintegrin and metallopeptidase domain 28): disease progression, ISO PMID:19549921
- Jup (junction plakoglobin): disease progression, ISO PMID:16610682
- Met (met proto-oncogene, receptor tyrosine kinase): severity, ISO PMID:10590366
- Map2k4 (mitogen-activated protein kinase kinase 4): disease progression, ISO PMID:15592684
- Crkl (Crk like proto-oncogene, adaptor protein): disease progression, ISO PMID:23686806
- Fgd1 (FYVE, RhoGEF and PH domain containing 1): ISO PMID:19141649
- Anxa1 (annexin A1): ISO PMID:18776816 | treatment, ISO PMID:19171478
- Pold1 (polymerase (DNA directed), delta 1, catalytic subunit): ISO from ClinVar PMID:25741868
- Atf4 (activating transcription factor 4): ISO from CTD PMID:14604972
- Erbb2 (erb-b2 receptor tyrosine kinase 2): ISO from CTD PMID:28235801
- Ptgs2 (prostaglandin-endoperoxide synthase 2): ISO from CTD PMID:21153458
- Adgrb1 (adhesion G protein-coupled receptor B1): disease progression, ISO PMID:25376607
- Akt1 (Akt serine/threonine kinase 1): ISO PMID:18392055
- Pcna (proliferating cell nuclear antigen): severity, ISO PMID:8102204
- Bag1 (BCL2-associated athanogene 1): ISO from CTD PMID:19066611
- Xrcc1 (X-ray repair complementing 1): susceptibility, ISO PMID:18752184
- Snta1 (syntrophin, acidic 1): ISO from ClinVar PMID:20009079
- Ntrk3 (neurotrophic tyrosine kinase, receptor, type 3): ISO PMID:20802235
- Mmp13 (matrix metallopeptidase 13): disease progression, ISO PMID:11585740
- Kit (Kit proto-oncogene receptor tyrosine kinase): severity, ISO PMID:16721362
- Cdh1 (cadherin 1): ISO from CTD PMID:17660459
- Nefl (neurofilament, light polypeptide): ISO PMID:8814452
- Brca2 (breast cancer 2, early onset): ISO from ClinVar PMID:11927503
- Cldn4 (claudin 4): ISO from CTD PMID:19142967
- Ebag9 (estrogen receptor-binding fragment-associated gene 9): ISO PMID:11742495
- Runx3 (runt related transcription factor 3): disease progression, ISO PMID:18256927
- Socs1 (suppressor of cytokine signaling 1): ISO PMID:12888825
- Serpinb5 (serine (or cysteine) peptidase inhibitor, clade B, member 5): ISO from CTD PMID:19944674
- Cd44 (CD44 antigen): disease progression, ISO PMID:17059779
- Foxc1 (forkhead box C1): disease progression, ISO PMID:21424368
- Il13 (interleukin 13): ISO PMID:22135852
- Clu (clusterin): ISO PMID:10934144
- Ccl5 (C-C motif chemokine ligand 5): ISO PMID:18790652
- Ezh2 (enhancer of zeste 2 polycomb repressive complex 2 subunit): ISO PMID:14532106
- Ager (advanced glycosylation end product-specific receptor): ISO PMID:22366088
- Anxa2 (annexin A2): treatment, ISO PMID:19171478
- Aurka (aurora kinase A): ISO PMID:14693746
- Prkci (protein kinase C, iota): disease progression, ISO PMID:18538170
- Ar (androgen receptor): severity, ISO PMID:16075292
- Cd274 (CD274 antigen): ISO from CTD PMID:16611412
- Wif1 (Wnt inhibitory factor 1): ISO PMID:14517837
- Cdkn2a (cyclin dependent kinase inhibitor 2A): ISO PMID:17383681
- Mier3 (MIER family member 3): ISO PMID:22993404
- Smad4 (SMAD family member 4): ISO from CTD PMID:20565773
- Inha (inhibin alpha): ISO PMID:15583806
- Ptger1 (prostaglandin E receptor 1 (subtype EP1)): ISO from CTD PMID:11751431
- Nherf1 (NHERF family PDZ scaffold protein 1): ISO from CTD PMID:28235801
- Ncoa4 (nuclear receptor coactivator 4): ISO PMID:11561770
- Rad50 (RAD50 double strand break repair protein): ISO PMID:14511253
- Socs3 (suppressor of cytokine signaling 3): ISO PMID:12888825
- Kiss1 (KiSS-1 metastasis-suppressor): disease progression, ISO PMID:15592684
- Areg (amphiregulin): ISO PMID:11523048
- Arpc2 (actin related protein 2/3 complex, subunit 2): ISO PMID:21136934
- Hif1a (hypoxia inducible factor 1, alpha subunit): ISO PMID:16080559
- Ubr5 (ubiquitin protein ligase E3 component n-recognin 5): ISO PMID:14871824
- Hsd17b1 (hydroxysteroid (17-beta) dehydrogenase 1): severity, ISO PMID:10682658
- Abcb1a (ATP-binding cassette, sub-family B member 1A): disease progression, ISO PMID:19879256
- Rad54l (RAD54 like (S. cerevisiae)): ISO from ClinVar
- Socs2 (suppressor of cytokine signaling 2): ISO PMID:12888825
- Hoxb7 (homeobox B7): ISO PMID:17018609
- Ccnd3 (cyclin D3): severity, ISO PMID:11329139
- Il18 (interleukin 18): ISO PMID:21263407
- Fhit (fragile histidine triad gene): ISO PMID:12231533
- Dlg1 (discs large MAGUK scaffold protein 1): ISO PMID:14871824
- Atm (ataxia telangiectasia mutated): ISO from ClinVar PMID:11606401

Shown not to apply (1):
- Cav1 (caveolin 1, caveolae protein): no association, ISO PMID:21909981
